# Photosynthesis > photophosphorylation > chlororespiration > NADH dehydrogenase-like (NDH) complex > membrane subcomplex M > component NdhE

Organism: Punica granatum
Source: MapMan bin assignment (PLAZA 5.0)

Genes assigned to this bin (1):
- PGR111G0025

Identifier: 1.1.8.1.1.5
Parent bin: Photosynthesis > photophosphorylation > chlororespiration > NADH dehydrogenase-like (NDH) complex > membrane subcomplex M
